# Pyrimidine metabolism - Methylocaldum szegediense
KEGG pathway msze00240
Organism: Methylocaldum szegediense (Prokaryotes > Bacteria > other Gammaproteobacteria > Methylocaldum)
Projected from a reference pathway through KEGG orthologs, so not all of it need apply to this organism.
Class: Metabolism > Nucleotide metabolism

[Pyrimidine deoxyribonucleotide biosynthesis, UDP => dTTP (module M00938, complete in this genome)]
(1) UDP => dUDP. dUDP + Thioredoxin disulfide + H2O <=> Thioredoxin + UDP (R02018, EC 1.17.4.1). Catalysed by ribonucleoside-diphosphate reductase alpha chain: nrdA (MSZNOR_1854); ribonucleoside-diphosphate reductase beta chain: nrdB (MSZNOR_4635).
(2) dUDP <=> dUTP. ATP + dUDP <=> ADP + dUTP (R02331, EC 2.7.4.6). Catalysed by nucleoside-diphosphate kinase: ndk (MSZNOR_2416).
(3) dUTP => dUMP. dUTP + H2O <=> dUMP + Diphosphate (R02100, EC 3.6.1.23). Catalysed by dUTP diphosphatase: dut (MSZNOR_2515).
(4) dUMP => dTMP. dUMP + 5,10-Methylenetetrahydrofolate <=> Dihydrofolate + dTMP (R02101, EC 2.1.1.45). Catalysed by thymidylate synthase: thyA (MSZNOR_3113).
(5) dTMP => dTDP. ATP + dTMP <=> ADP + dTDP (R02094, EC 2.7.4.9). Catalysed by dTMP kinase: tmk (MSZNOR_3765).
(6) dTDP <=> dTTP. ATP + dTDP <=> ADP + dTTP (R02093, EC 2.7.4.6). Catalysed by nucleoside-diphosphate kinase: ndk.

[Pyrimidine ribonucleotide biosynthesis, UMP => UDP/UTP,CDP/CTP (module M00052, complete in this genome)]
(1) UMP <=> UDP. ATP + UMP <=> ADP + UDP (R00158, EC 2.7.4.22). Catalysed by uridylate kinase: pyrH (MSZNOR_3620).
(2) UDP <=> UTP. ATP + UDP <=> ADP + UTP (R00156, EC 2.7.4.6). Catalysed by nucleoside-diphosphate kinase: ndk.
(3) UTP => CTP. ATP + UTP + Ammonia <=> ADP + Orthophosphate + CTP (R00571, EC 6.3.4.2). Catalysed by CTP synthase: pyrG (MSZNOR_4505). Alternatively: ATP + UTP + L-Glutamine + H2O <=> ADP + Orthophosphate + CTP + L-Glutamate (R00573, EC 6.3.4.2). Catalysed by CTP synthase: pyrG.
(4) CTP <=> CDP. ATP + CDP <=> ADP + CTP (R00570, EC 2.7.4.6). Catalysed by nucleoside-diphosphate kinase: ndk.

[Deoxyribonucleotide biosynthesis, ADP/GDP/CDP/UDP => dATP/dGTP/dCTP/dUTP (module M00053, complete in this genome)]
(1) ADP => dADP. dADP + Thioredoxin disulfide + H2O <=> Thioredoxin + ADP (R02017, EC 1.17.4.1). Catalysed by ribonucleoside-diphosphate reductase alpha chain: nrdA; ribonucleoside-diphosphate reductase beta chain: nrdB.
(2) dADP => dATP. ATP + dADP <=> ADP + dATP (R01137, EC 2.7.4.6). Catalysed by nucleoside-diphosphate kinase: ndk.
(3) New starting compound: GDP => dGDP. dGDP + Thioredoxin disulfide + H2O <=> GDP + Thioredoxin (R02019, EC 1.17.4.1). Catalysed by ribonucleoside-diphosphate reductase alpha chain: nrdA; ribonucleoside-diphosphate reductase beta chain: nrdB.
(4) dGDP => dGTP. ATP + dGDP <=> ADP + dGTP (R01857, EC 2.7.4.6). Catalysed by nucleoside-diphosphate kinase: ndk.
(5) New starting compound: CDP => dCDP. dCDP + Thioredoxin disulfide + H2O <=> Thioredoxin + CDP (R02024, EC 1.17.4.1). Catalysed by ribonucleoside-diphosphate reductase alpha chain: nrdA; ribonucleoside-diphosphate reductase beta chain: nrdB.
(6) dCDP <=> dCTP. ATP + dCDP <=> ADP + dCTP (R02326, EC 2.7.4.6). Catalysed by nucleoside-diphosphate kinase: ndk.
(7) New starting compound: UDP => dUDP. Reaction R02018 (nrdA, nrdB), as in step 1 of module M00938.
(8) dUDP <=> dUTP. Reaction R02331 (ndk), as in step 2 of module M00938.

[De novo pyrimidine biosynthesis, glutamine (+ PRPP) => UMP (module M00051, partly present)]
(1) L-Glutamine => Carbamoyl phosphate. 2 ATP + L-Glutamine + HCO3- + H2O <=> 2 ADP + Orthophosphate + L-Glutamate + Carbamoyl phosphate (R00575, EC 6.3.5.5). Catalysed by carbamoyl-phosphate synthase large subunit: carB (MSZNOR_1859); carbamoyl-phosphate synthase small subunit: carA (MSZNOR_1860).
(2) Carbamoyl phosphate => N-Carbamoyl-L-aspartate. Carbamoyl phosphate + L-Aspartate <=> Orthophosphate + N-Carbamoyl-L-aspartate (R01397, EC 2.1.3.2). Catalysed by aspartate carbamoyltransferase catalytic subunit: pyrB (MSZNOR_3075).
(3) N-Carbamoyl-L-aspartate <=> (S)-Dihydroorotate. (S)-Dihydroorotate + H2O <=> N-Carbamoyl-L-aspartate (R01993, EC 3.5.2.3). Catalysed by dihydroorotase: pyrC (MSZNOR_0473), pyrC (MSZNOR_3074).
(4) (S)-Dihydroorotate <=> Orotate. (S)-Dihydroorotate + Quinone <=> Orotate + Hydroquinone (R01868, EC 1.3.5.2). Catalysed by dihydroorotate dehydrogenase: pyrD (MSZNOR_3262).
(5) Orotate + 5-Phospho-alpha-D-ribose 1-diphosphate <=> Orotidine 5'-phosphate. Orotidine 5'-phosphate + Diphosphate <=> Orotate + 5-Phospho-alpha-D-ribose 1-diphosphate (R01870, EC 2.4.2.10). Catalysed by orotate phosphoribosyltransferase: pyrE (MSZNOR_2518).
(6) Orotidine 5'-phosphate => UMP. Orotidine 5'-phosphate <=> UMP + CO2 (R00965, EC 4.1.1.23). Catalysed by orotidine-5'-phosphate decarboxylase: pyrF (MSZNOR_3504).

[Further reactions]
Uracil => UMP. UMP + Diphosphate <=> Uracil + 5-Phospho-alpha-D-ribose 1-diphosphate (R00966, EC 2.4.2.9). Catalysed by pyrimidine operon attenuation protein / uracil phosphoribosyltransferase: pyrR (MSZNOR_3076).
UMP => Uridine. UMP + H2O <=> Uridine + Orthophosphate (R00963, EC 3.1.3.5). Catalysed by 5'-nucleotidase: MSZNOR_5014; 5'/3'-nucleotidase: umpG (MSZNOR_4464).
UMP => Uracil. UMP + H2O <=> Uracil + D-Ribose 5-phosphate (R12955, EC 3.2.2.10). Catalysed by pyrimidine/purine-5'-nucleotide nucleosidase: ppnN (MSZNOR_2456).
dUMP => dUDP. ATP + dUMP <=> ADP + dUDP (R02098, EC 2.7.4.9). Catalysed by dTMP kinase: tmk.
dUMP => Deoxyuridine. dUMP + H2O <=> Deoxyuridine + Orthophosphate (R02102, EC 3.1.3.5). Catalysed by 5'-nucleotidase: MSZNOR_5014; 5'/3'-nucleotidase: umpG.
Deoxyuridine <=> Uracil. Deoxyuridine + Orthophosphate <=> Uracil + 2-Deoxy-D-ribose 1-phosphate (R02484, EC 2.4.2.4). Catalysed by thymidine phosphorylase: MSZNOR_2109.
dTMP => Thymidine. dTMP + H2O <=> Thymidine + Orthophosphate (R01569, EC 3.1.3.5). Catalysed by 5'-nucleotidase: MSZNOR_5014; 5'/3'-nucleotidase: umpG.
dTMP => Thymine. dTMP + H2O <=> Thymine + 2-Deoxy-D-ribose 1-phosphate (R12956, EC 3.2.2.10). Catalysed by pyrimidine/purine-5'-nucleotide nucleosidase: ppnN.
Thymidine <=> Thymine + 2-Deoxy-D-ribose 1-phosphate. Thymidine + Orthophosphate <=> Thymine + 2-Deoxy-D-ribose 1-phosphate (R01570, EC 2.4.2.4). Catalysed by thymidine phosphorylase: MSZNOR_2109.
dTTP => dTMP. dTTP + H2O <=> dTMP + Diphosphate (R11323, EC 3.6.1.9, 3.6.1.-). Catalysed by nucleoside triphosphate diphosphatase: mazG (MSZNOR_2998); nucleoside triphosphate pyrophosphatase: yhdE (MSZNOR_0073).
UTP => UMP. UTP + H2O <=> UMP + Diphosphate (R00662, EC 3.6.1.9, 3.6.1.-). Catalysed by nucleoside triphosphate diphosphatase: mazG; nucleoside triphosphate pyrophosphatase: yhdE.
UTP => dUTP. dUTP + Thioredoxin disulfide + H2O <=> UTP + Thioredoxin (R02023, EC 1.17.4.2). Catalysed by ribonucleoside-triphosphate reductase (thioredoxin): MSZNOR_4385.
CTP => CMP. CTP + H2O <=> CMP + Diphosphate (R00515, EC 3.6.1.9, 3.6.1.-). Catalysed by nucleoside triphosphate diphosphatase: mazG; nucleoside triphosphate pyrophosphatase: yhdE.
CMP => Cytosine. CMP + H2O <=> Cytosine + D-Ribose 5-phosphate (R00510, EC 3.2.2.10). Catalysed by pyrimidine/purine-5'-nucleotide nucleosidase: ppnN.
CMP => Cytidine. CMP + H2O <=> Cytidine + Orthophosphate (R00511, EC 3.1.3.5). Catalysed by 5'-nucleotidase: MSZNOR_5014; 5'/3'-nucleotidase: umpG.
CMP <=> CDP. ATP + CMP <=> ADP + CDP (R00512, EC 2.7.4.25). Catalysed by CMP/dCMP kinase: cmk (MSZNOR_3540).
dCMP => Deoxycytidine. dCMP + H2O <=> Deoxycytidine + Orthophosphate (R01664, EC 3.1.3.5). Catalysed by 5'-nucleotidase: MSZNOR_5014; 5'/3'-nucleotidase: umpG.
dCMP <=> dCDP. ATP + dCMP <=> ADP + dCDP (R01665, EC 2.7.4.25). Catalysed by CMP/dCMP kinase: cmk.
2'-Deoxy-5-hydroxymethylcytidine-5'-diphosphate => 2'-Deoxy-5-hydroxymethylcytidine-5'-triphosphate. 2'-Deoxy-5-hydroxymethylcytidine-5'-diphosphate + ATP <=> 2'-Deoxy-5-hydroxymethylcytidine-5'-triphosphate + ADP (R00139, EC 2.7.4.6). Catalysed by nucleoside-diphosphate kinase: ndk.
dCTP => dUTP. dCTP + H2O <=> dUTP + Ammonia (R02325, EC 3.5.4.13). Catalysed by dCTP deaminase: dcd (MSZNOR_1647).
CTP => dCTP. dCTP + Thioredoxin disulfide + H2O <=> CTP + Thioredoxin (R02022, EC 1.17.4.2). Catalysed by ribonucleoside-triphosphate reductase (thioredoxin): MSZNOR_4385.
P1,P4-Bis(5'-uridyl) tetraphosphate => UTP. P1,P4-Bis(5'-uridyl) tetraphosphate + H2O <=> UTP + UMP (R00969, EC 3.6.1.17). Catalysed by bis(5'-nucleosidyl)-tetraphosphatase: MSZNOR_4579.
3'-UMP => Uridine. 3'-UMP + H2O <=> Uridine + Orthophosphate (R01877, EC 3.1.3.6). Catalysed by 5'/3'-nucleotidase: umpG.
3'-CMP => Cytidine. 3'-CMP + H2O <=> Cytidine + Orthophosphate (R02370, EC 3.1.3.6). Catalysed by 5'/3'-nucleotidase: umpG.

[Modules complete in this genome]
Pyrimidine ribonucleotide biosynthesis, UMP => UDP/UTP,CDP/CTP (M00052)
Deoxyribonucleotide biosynthesis, ADP/GDP/CDP/UDP => dATP/dGTP/dCTP/dUTP (M00053)
Pyrimidine deoxyribonucleotide biosynthesis, UDP => dTTP (M00938)
